Organism: Prevotella histicola F0411. Proteins placed by automatic annotation (unreviewed entries).

Sub-pathway: pyridoxine 5'-phosphate from D-erythrose 4-phosphate
Step 3 of 5: phosphoserine transaminase (EC 2.6.1.52). Genes: serC (HMPREF9138_00463, G6AED6)
  O-phospho-L-serine + 2-oxoglutarate = 3-phosphooxypyruvate + L-glutamate [RHEA:14329]
  4-(phosphooxy)-L-threonine + 2-oxoglutarate = (R)-3-hydroxy-2-oxo-4-phosphooxybutanoate + L-glutamate [RHEA:16573]

Pathway: pyridoxine 5'-phosphate biosynthesis (cofactor biosynthesis) in Prevotella histicola F0411.
